Pathway: Non-homologous end-joining - Capricornis sumatraensis (Sumatran serow)
KEGG pathway csum03450
Organism: Capricornis sumatraensis (Sumatran serow) (Eukaryotes > Animals > Mammals > Artiodactyla)
The steps and any description are KEGG's general ones. This genome's genes are matched to them by orthology.
Class: Genetic Information Processing > Replication and repair

## Genes
DNTT (138070478): DNA nucleotidylexotransferase [K00977; EC 2.7.7.31]
POLL (138070281): DNA polymerase lambda [K03512; EC 2.7.7.7, 4.2.99.-]
POLM (138080139): DNA polymerase mu [K03513; EC 2.7.7.7]
FEN1 (138083901): flap endonuclease-1 [K04799; EC 3.1.-.-]
PRKDC (138088529): DNA-dependent protein kinase catalytic subunit [K06642; EC 2.7.11.1]
LIG4 (138089146): DNA ligase 4 [K10777; EC 6.5.1.1]
MRE11 (138092595): double-strand break repair protein MRE11 [K10865]
RAD50 (138085618): DNA repair protein RAD50 [K10866; EC 3.6.-.-]
XRCC6 (138078053): ATP-dependent DNA helicase 2 subunit 1 [K10884]
XRCC5 (138076089): ATP-dependent DNA helicase 2 subunit 2 [K10885]
XRCC4 (138086001): DNA-repair protein XRCC4 [K10886]
DCLRE1C (138091310): DNA cross-link repair 1C protein [K10887; EC 3.1.-.-]
NHEJ1 (138076832): non-homologous end-joining factor 1 [K10980]
